phloridzin biosynthesis

Organism: Prunus persica
Source: PpersicaCyc enzyme list, placed on PMN pathways by enzyme name (computationally predicted pathway/genome database)

Reactions in order:
1. (E)-4-coumaroyl-CoA + NADPH + H+ => dihydro-4-coumaroyl-CoA + NADP+ (EC 1.3.1.117; RXN-11467)
   no enzyme is linked to this step in the database
2. dihydro-4-coumaroyl-CoA + 3 malonyl-CoA + 3 H+ => phloretin + 4 coenzyme A + 3 CO2 (EC 2.3.1.74; RXN-11468)
   no enzyme is linked to this step in the database
3. UDP-α-D-glucose + phloretin => phlorizin + UDP (EC 2.4.1.357; RXN-11465)
   enzyme: phloretin UDP-glycosyltransferase, encoded by Prupe.1G547500, Prupe.1G547800, Prupe.1G554400, Prupe.1G554300, Prupe.1G547700

Genes (5): Prupe.1G547500, Prupe.1G547800, Prupe.1G554400, Prupe.1G554300, Prupe.1G547700

Identifier: PWY-6515
Pathway class: Flavonoid Biosynthesis
Expected taxonomic range: Viridiplantae
Expected taxonomic range: Viridiplantae
References: PMID 20356611, 20410591

Summary (from the reference record of this pathway):
phlorizin is a phenylproponoid derivative also known as phloretin 2-beta glucoside, it is a dihydrochalcone and the structure closely resembles the precursors chalcones [PMID 20356611]. phlorizin was first discovered in 1835 as a bitter tasting compound in barks of apple trees. Its distribution in the plant kingdom seems more widely present in the Malus species. Tissue distribution of the compound differs considerably; in Malus pumila and Lithocarpus polystachyus it mainly exists in fruits, in Malus hupehensis it is found in the stem and root barks, young leaves and fruits. The root bark contained more of it than the stem bark [PMID 20410591]. In Malus domestica, 90% of the soluble phenolics in the leaves is that of the dihydrochalcone phlorizin. This compound has been used for medicinal properties for a long time, modern medicine uses it in the control of blood sugar levels, protective agent to the heart from scavenging oxygen free radicals and antioxidant injuries. Studies have also shown that phlorizin has estrogenic and antiestrogenic activities [PMID 20410591]. Dihydrochalcones are related to flavonoids but very less is known about their biosynthetic route, some enzymes have been cloned and it seems to depend on the presence of a dehydrogenase that can convert the substrate p-dihydrocoumaroyl-CoA from 4-coumaroyl-CoA. No phlorizin biosynthesis occurs in Pyrus communis which is a closely related species of apples. This is due to the absence of the enzyme capable of catalyzing the first step of the biosynthesis namely the formation of p-dihydrocoumaroyl-CoA from 4-coumaroyl-CoA.
